Organism: Ephemeroptericola cinctiostellae. Proteins placed by automatic annotation (unreviewed entries).

Member: galactokinase (EC 2.7.1.6). Genes: galK (DTO96_102234, A0A345DDP2)
  alpha-D-galactose + ATP = alpha-D-galactose 1-phosphate + ADP + H(+) [RHEA:13553]
Member: UDP-glucose--hexose-1-phosphate uridylyltransferase (EC 2.7.7.12). Genes: galT (DTO96_102233, A0A345DDP1)
  alpha-D-galactose 1-phosphate + UDP-alpha-D-glucose = alpha-D-glucose 1-phosphate + UDP-alpha-D-galactose [RHEA:13989]
Member: UDP-glucose 4-epimerase (EC 5.1.3.2). Genes: galE (DTO96_100485, A0A345D8T7)
  UDP-alpha-D-glucose = UDP-alpha-D-galactose [RHEA:22168]

Pathway: galactose metabolism (carbohydrate metabolism) in Ephemeroptericola cinctiostellae.
